Organism: Lolium perenne
Source: MapMan bin assignment (PLAZA 5.0)

Genes assigned to this bin (1):
- V3.Lp_chr7_0.1G876

MapMan bin: Coenzyme metabolism > iron-sulfur cluster assembly machinery > plastidial SUF system > transfer phase > scaffold protein (SUF-A)
Identifier: 7.11.1.2.1
Parent bin: Coenzyme metabolism > iron-sulfur cluster assembly machinery > plastidial SUF system > transfer phase
